EMBL GEMs Roseomonas stagni DSM 19981: Other Amino Acid Metabolism
Organism: Roseomonas stagni DSM 19981
3 reactions and 6 genes.
The model file names no subsystems; reactions are grouped by the subsystem or pathway that their identifiers have in BiGG, VMH, KEGG or MetaCyc, so a group may be only a fragment of its pathway.

reaction | equation | compartment | EC | gene rule | PMID
CHOLD: Choline dehydrogenase | Choline + NAD+ -> Betaine aldehyde + H+ + NADH | cytosol | 1.1.1.1 | WP_092960747.1 or WP_092961443.1 | -
DALAOX: D amino acid oxidase | D-Alanine + H2O + O2 -> Hydrogen peroxide + Ammonium + Pyruvate | cytosol | 1.4.3.3 | WP_092961180.1 | -
GTMLT: G glutamyltransferase | L-Alanine + Reduced glutathione -> Cys-Gly + 5 L Glutamyl L alanine | cytosol | 2.3.2.2 | WP_092962105.1 or (WP_092960507.1 and WP_092961710.1) | -

Genes: WP_092960747.1, WP_092961443.1, WP_092961180.1, WP_092962105.1, WP_092960507.1, WP_092961710.1